EMBL GEMs Labrenzia suaedae DSM 22153: Anaplerotic Reactions
Organism: Labrenzia suaedae DSM 22153
5 reactions and 7 genes.
The model file names no subsystems; reactions are grouped by the subsystem or pathway that their identifiers have in BiGG, VMH, KEGG or MetaCyc, so a group may be only a fragment of its pathway.

- Acetyl-CoA + Glyoxylate + H2O => Coenzyme A + H+ + L-Malate in the cytosol. Malate synthase (EC 2.3.3.9), encoded by WP_073009564.1.
- L-Malate + Nicotinamide adenine dinucleotide phosphate => CO2 + Nicotinamide adenine dinucleotide phosphate - reduced + Pyruvate in the cytosol. Malic enzyme (NADP) (EC 1.1.1.40), encoded by WP_073008834.1 or WP_073014875.1.
- H2O + Diphosphate => H+ + 2 Phosphate in the cytosol. Inorganic diphosphatase (EC 3.6.1.1), encoded by WP_073014157.1 or WP_073014269.1 or WP_073014726.1.
- H2O + Inorganic triphosphate => H+ + Phosphate + Diphosphate in the cytosol. Inorganic triphosphatase (EC 3.6.1.25), encoded by WP_073014157.1 or WP_073014269.1.
- ATP + Oxaloacetate => ADP + CO2 + Phosphoenolpyruvate in the cytosol. Phosphoenolpyruvate carboxykinase (EC 4.1.1.49), encoded by WP_073007652.1.